A KEGG organism pathway
Organism: Aquisphaera giovannonii (Prokaryotes > Bacteria > Planctomycetota > Aquisphaera)
The steps and any description are KEGG's general ones. This genome's genes are matched to them by orthology.

## Reaction sequence 1
1. beta-D-Glucose 6-phosphate => D-Glucono-1,5-lactone 6-phosphate. beta-D-Glucose 6-phosphate + NADP+ <=> D-Glucono-1,5-lactone 6-phosphate + NADPH + H+ (R02736, EC 1.1.1.363, 1.1.1.49). Catalysed by glucose-6-phosphate 1-dehydrogenase: zwf (OJF2_27340). Alternatively: beta-D-Glucose 6-phosphate + NAD+ <=> D-Glucono-1,5-lactone 6-phosphate + NADH + H+ (R10907, EC 1.1.1.363). Catalysed by glucose-6-phosphate 1-dehydrogenase: zwf.
2. D-Glucono-1,5-lactone 6-phosphate => 6-Phospho-D-gluconate. D-Glucono-1,5-lactone 6-phosphate + H2O <=> 6-Phospho-D-gluconate (R02035, EC 3.1.1.31). Catalysed by 6-phosphogluconolactonase: pgl_1 (OJF2_41130), pgl_2 (OJF2_74930).
3. 6-Phospho-D-gluconate => D-Ribulose 5-phosphate. 6-Phospho-D-gluconate + NADP+ <=> D-Ribulose 5-phosphate + CO2 + NADPH + H+ (R01528, EC 1.1.1.44). Catalysed by 6-phosphogluconate dehydrogenase: gndA (OJF2_14760). Alternatively: 6-Phospho-D-gluconate + NAD+ <=> D-Ribulose 5-phosphate + CO2 + NADH + H+ (R10221, EC 1.1.1.343). Catalysed by 6-phosphogluconate dehydrogenase: gndA.
4. D-Ribulose 5-phosphate <=> D-Xylulose 5-phosphate (R01529, EC 5.1.3.1). Catalysed by ribulose-phosphate 3-epimerase: rpe (OJF2_75450).
5. From the product of step 3: D-Ribulose 5-phosphate <=> D-Ribose 5-phosphate. D-Ribose 5-phosphate <=> D-Ribulose 5-phosphate (R01056, EC 5.3.1.6). Catalysed by ribose 5-phosphate isomerase A: rpiA (OJF2_15030).
6. D-Ribose 5-phosphate + D-Xylulose 5-phosphate <=> Sedoheptulose 7-phosphate + D-Glyceraldehyde 3-phosphate. Sedoheptulose 7-phosphate + D-Glyceraldehyde 3-phosphate <=> D-Ribose 5-phosphate + D-Xylulose 5-phosphate (R01641, EC 2.2.1.1). Catalysed by transketolase: tkt_1 (OJF2_02100), tkt_2 (OJF2_63460).
7. Sedoheptulose 7-phosphate + D-Glyceraldehyde 3-phosphate <=> D-Erythrose 4-phosphate + D-Fructose 6-phosphate (R08575, EC 2.2.1.2). Catalysed by transaldolase: tal_1 (OJF2_02090), tal_2 (OJF2_17790).
8. D-Erythrose 4-phosphate + D-Xylulose 5-phosphate <=> D-Fructose 6-phosphate + D-Glyceraldehyde 3-phosphate. D-Fructose 6-phosphate + D-Glyceraldehyde 3-phosphate <=> D-Erythrose 4-phosphate + D-Xylulose 5-phosphate (R01067, EC 2.2.1.1). Catalysed by transketolase: tkt_1, tkt_2.
9. D-Fructose 6-phosphate <=> alpha-D-Glucose 6-phosphate. alpha-D-Glucose 6-phosphate <=> D-Fructose 6-phosphate (R13199, EC 5.3.1.9). Catalysed by glucose-6-phosphate isomerase: pgi (OJF2_23640).
10. alpha-D-Glucose 6-phosphate <=> beta-D-Glucose 6-phosphate (R02739, EC 5.3.1.9). Catalysed by glucose-6-phosphate isomerase: pgi.

## Reaction sequence 2 (genes listed for only part of it)
1. D-Ribulose 5-phosphate + Formaldehyde <=> D-arabino-Hex-3-ulose 6-phosphate. Reaction R05338. No gene is listed for this step.
2. D-arabino-Hex-3-ulose 6-phosphate <=> D-Fructose 6-phosphate. Reaction R05339. No gene is listed for this step.
3. D-Fructose 6-phosphate => D-Fructose 1,6-bisphosphate. ATP + D-Fructose 6-phosphate <=> ADP + D-Fructose 1,6-bisphosphate (R00756, EC 2.7.1.11). Catalysed by 6-phosphofructokinase 1: pfp_2 (OJF2_21370); ATP-dependent phosphofructokinase / diphosphate-dependent phosphofructokinase: pfp_1 (OJF2_14770), pfkA1 (OJF2_67160), pfp_3 (OJF2_69040).
4. D-Fructose 1,6-bisphosphate <=> D-Glyceraldehyde 3-phosphate. D-Fructose 1,6-bisphosphate <=> Glycerone phosphate + D-Glyceraldehyde 3-phosphate (R01068, EC 4.1.2.13). Catalysed by fructose-bisphosphate aldolase, class II: fba (OJF2_19420); fructose-bisphosphate aldolase, class I: fbaB (OJF2_04880).

## Further reactions
2-Dehydro-3-deoxy-6-phospho-D-gluconate <=> D-Glyceraldehyde 3-phosphate + Pyruvate (R05605, EC 4.1.2.14). Catalysed by 2-dehydro-3-deoxyphosphogluconate aldolase / (4S)-4-hydroxy-2-oxoglutarate aldolase: kdgA (OJF2_08190).
D-Ribose 5-phosphate <=> 5-Phospho-alpha-D-ribose 1-diphosphate. ATP + D-Ribose 5-phosphate <=> AMP + 5-Phospho-alpha-D-ribose 1-diphosphate (R01049, EC 2.7.6.1). Catalysed by ribose-phosphate pyrophosphokinase: prs (OJF2_58330).
D-Fructose 6-phosphate <=> D-Fructose 1,6-bisphosphate. Diphosphate + D-Fructose 6-phosphate <=> Orthophosphate + D-Fructose 1,6-bisphosphate (R00764, EC 2.7.1.90). Catalysed by ATP-dependent phosphofructokinase / diphosphate-dependent phosphofructokinase: pfp_1, pfkA1, pfp_3.
D-Fructose 1,6-bisphosphate => D-Fructose 6-phosphate. D-Fructose 1,6-bisphosphate + H2O <=> D-Fructose 6-phosphate + Orthophosphate (R00762, EC 3.1.3.11). Catalysed by fructose-1,6-bisphosphatase II: glpX (OJF2_03050).
alpha-D-Glucose 6-phosphate <=> beta-D-Fructose 6-phosphate (R02740, EC 5.3.1.9). Catalysed by glucose-6-phosphate isomerase: pgi.
D-Gluconic acid => 6-Phospho-D-gluconate. ATP + D-Gluconic acid <=> ADP + 6-Phospho-D-gluconate (R01737, EC 2.7.1.12). Catalysed by gluconokinase: gntK (OJF2_04280).
D-Glucono-1,5-lactone => D-Gluconic acid. D-Glucono-1,5-lactone + H2O <=> D-Gluconic acid (R01519, EC 3.1.1.17). Catalysed by gluconolactonase: gnl_1 (OJF2_11740), gnl_2 (OJF2_30920), gnl_3 (OJF2_60650).
D-Ribose <=> D-Ribose 5-phosphate. ATP + D-Ribose <=> ADP + D-Ribose 5-phosphate (R01051, EC 2.7.1.15). Catalysed by ribokinase: rbsK (OJF2_11850).
alpha-D-Ribose 1-phosphate <=> D-Ribose 5-phosphate (R01057, EC 5.4.2.2). Catalysed by phosphoglucomutase: pgcA (OJF2_54110).
2-Deoxy-D-ribose 5-phosphate <=> D-Glyceraldehyde 3-phosphate. 2-Deoxy-D-ribose 5-phosphate <=> D-Glyceraldehyde 3-phosphate + Acetaldehyde (R01066, EC 4.1.2.4). Catalysed by deoxyribose-phosphate aldolase: deoC2 (OJF2_15040).
Deoxyribose <=> 2-Deoxy-D-ribose 5-phosphate. 2-Deoxy-D-ribose 5-phosphate + ADP <=> Deoxyribose + ATP (R02750, EC 2.7.1.15). Catalysed by ribokinase: rbsK.
D-Glucose => D-Glucono-1,5-lactone. D-Glucose + Ubiquinone <=> D-Glucono-1,5-lactone + Ubiquinol (R06620, EC 1.1.5.2). Catalysed by quinoprotein glucose dehydrogenase: gcd (OJF2_65940), OJF2_73190.

## Other genes on the map
tdh_1 (OJF2_44800): L-threonine 3-dehydrogenase [K22969; EC 1.1.1.47]

This pathway is Pentose phosphate pathway - Aquisphaera giovannonii.
KEGG pathway agv00030
Class: Metabolism > Carbohydrate metabolism

The pentose phosphate pathway is a process of glucose turnover that produces NADPH as reducing equivalents and pentoses as essential parts of nucleotides. There are two different phases in the pathway. One is irreversible oxidative phase in which glucose-6P is converted to ribulose-5P by oxidative decarboxylation, and NADPH is generated. The other is reversible non-oxidative phase in which phosphorylated sugars are interconverted to generate xylulose-5P, ribulose-5P, and ribose-5P. Phosphoribosyl pyrophosphate (PRPP) formed from ribose-5P is an activated compound used in the biosynthesis of histidine and purine/pyrimidine nucleotides. This pathway map also shows the Entner-Doudoroff pathway where 6-P-gluconate is dehydrated and then cleaved into pyruvate and glyceraldehyde-3P.

## Modules complete in this genome
Pentose phosphate pathway (Pentose phosphate cycle) (M00004)
PRPP biosynthesis, ribose-5P => PRPP (M00005)
Pentose phosphate pathway, oxidative phase, glucose-6P => ribulose-5P (M00006)
Pentose phosphate pathway, non-oxidative phase, fructose-6P => ribose-5P (M00007)
